MapMan bin: Coenzyme metabolism > iron-sulfur cluster assembly machinery > mitochondrial ISC system > transfer phase > assembly factor *(IBA57-1)
Species: Solanum tuberosum
Database: MapMan bin assignment (Mercator4 v7, UniTato)
Identifier: 7.12.2.2.4
Parent bin: Coenzyme metabolism > iron-sulfur cluster assembly machinery > mitochondrial ISC system > transfer phase

Genes assigned to this bin (1):
- Soltu.DM.08G025910
